AGORA2 Klebsiella sp OBRC7: CoA synthesis
Organism: Klebsiella sp OBRC7
11 reactions and 12 genes.
Reactions are grouped by the subsystem they have in other AGORA2 strains.

1. 3-methyl-2-oxobutanoate hydroxymethyltransferase, EC 2.1.2.11
   3-methyl-2-oxobutanoate + H2O + 5,10-Methylenetetrahydrofolate → 2-Dehydropantoate + 5,6,7,8-Tetrahydrofolate  (cytoplasm)
   Genes: HMPREF1144_RS26830

2. 2 dehydropantoate 2 reductase, EC 1.1.1.169
   2-Dehydropantoate + H+ + NADPH ⇌ NADP+ + (R)-Pantoate  (cytoplasm)
   Genes: HMPREF1144_RS14095 or HMPREF1144_RS32350 or HMPREF1144_RS07045 or HMPREF1144_RS18150

3. pantothenate synthase, EC 6.3.2.1
   beta-alanine + ATP + (R)-Pantoate → AMP + H+ + (R)-Pantothenate + Diphosphate  (cytoplasm)
   Genes: HMPREF1144_RS26825

4. Pantothenate Kinase, EC 2.7.1.33
   ATP + (R)-Pantothenate → D-4-Phosphopantothenate + ADP + H+  (cytoplasm)
   Genes: HMPREF1144_RS01910

5. Phosphopantothenate-Cysteine Ligase, EC 6.3.2.-, 6.3.2.5
   D-4-Phosphopantothenate + ATP + L-cysteine → N-((R)-4-Phosphopantothenoyl)-L-cysteine + AMP + H+ + Diphosphate  (cytoplasm)
   Genes: HMPREF1144_RS10620

6. Phosphopantothenoylcysteine Decarboxylase, EC 4.1.1.36
   N-((R)-4-Phosphopantothenoyl)-L-cysteine + H+ → CO2 + Pantetheine 4-phosphate  (cytoplasm)
   Genes: HMPREF1144_RS10620 and HMPREF1144_RS10620

7. Phosphopantetheine Adenylyltransferase (Ec 2.7.7.3)
   ATP + H+ + Pantetheine 4-phosphate → Dephospho-CoA + Diphosphate  (cytoplasm)
   Genes: HMPREF1144_RS10645

8. Dephospho Coenzyme A Kinase, EC 2.7.1.24
   ATP + Dephospho-CoA → ADP + CoA + H+  (cytoplasm)
   Genes: HMPREF1144_RS26635

9. (R)-4-Phosphopantothenate:L-Cysteine Ligase Ec:6.3.2.5
   D-4-Phosphopantothenate + CTP + L-cysteine → N-((R)-4-Phosphopantothenoyl)-L-cysteine + CMP + H+ + Diphosphate  (cytoplasm)
   Genes: HMPREF1144_RS10620

10. acyl-carrier protein synthase, EC 2.7.8.7
   apoprotein + CoA → acyl carrier protein + H+ + adenosine 3,5-bismonophosphate(4-)  (cytoplasm)
   Genes: HMPREF1144_RS25025

11. [acyl-carrier-protein] phosphodiesterase, EC 3.1.4.14
   acyl carrier protein + H2O → apoprotein + H+ + Pantetheine 4-phosphate  (cytoplasm)
   Genes: HMPREF1144_RS18265

Genes: HMPREF1144_RS25025, HMPREF1144_RS18265, HMPREF1144_RS26635, HMPREF1144_RS14095, HMPREF1144_RS32350, HMPREF1144_RS07045, HMPREF1144_RS18150, HMPREF1144_RS26830, HMPREF1144_RS26825, HMPREF1144_RS01910, HMPREF1144_RS10620, HMPREF1144_RS10645